MapMan bin: Protein translocation > nucleus > nucleocytoplasmic transport > cargo receptor activities > import karyopherin (IMB3)
Species: Cenchrus purpureus
Database: MapMan bin assignment (PLAZA 5.0)
Identifier: 23.5.1.2.4
Parent bin: Protein translocation > nucleus > nucleocytoplasmic transport > cargo receptor activities

Genes assigned to this bin (5):
GWHGAORA006506, GWHGAORA019312, GWHGAORA049296, GWHGAORA051319, GWHGAORA051331
